Biosynthesis of ansamycins - Streptomyces subrutilus
KEGG pathway ssub01051
Organism: Streptomyces subrutilus (Prokaryotes > Bacteria > Actinomycetota > Streptomyces)
Derived from the reference map by orthology, which does not show that the pathway is active here.
Class: Metabolism > Metabolism of terpenoids and polyketides

## Reactions
  Aminofructose 6-phosphate => Iminoerythrose 4-phosphate. Aminofructose 6-phosphate + D-Ribose 5-phosphate <=> Iminoerythrose 4-phosphate + Sedoheptulose 7-phosphate (R06590, EC 2.2.1.1). Catalysed by transketolase: CP968_06285, CP968_25105.

## Other genes on the map
  CP968_05715: 3-hydroxyacyl-CoA dehydrogenase family protein [K16024]
  CP968_05710: acyl carrier protein [K16025]
  CP968_05705: acyl-CoA dehydrogenase family protein [K16026; EC 1.2.99.11]
  CP968_05695: HAD-IIIC family phosphatase [K16027]
